1-deoxy-D-xylulose 5-phosphate biosynthesis in Myroides guanonis

Class: Metabolic intermediate biosynthesis. Proteins placed by automatic annotation (unreviewed entries).

Sub-pathway: 1-deoxy-D-xylulose 5-phosphate from D-glyceraldehyde 3-phosphate and pyruvate
Step 1 of 1: 1-deoxy-D-xylulose-5-phosphate synthase (EC 2.2.1.7). Genes: dxs (SAMN04487893_105110, A0A1I3QA39)
  D-glyceraldehyde 3-phosphate + pyruvate + H(+) = 1-deoxy-D-xylulose 5-phosphate + CO2 [RHEA:12605]
